Acetyl-CoA biosynthesis in Rothia mucilaginosa DY-18

Class: Metabolic intermediate biosynthesis. Proteins placed by automatic annotation (unreviewed entries).

Sub-pathway: acetyl-CoA from acetate
Step 1 of 2: acetate kinase (EC 2.7.2.1). Genes: ackA (RMDY18_01260, D2NQN2)
  acetate + ATP = acetyl phosphate + ADP [RHEA:11352]
Step 2 of 2: phosphate acetyltransferase (EC 2.3.1.8). Genes: RMDY18_01050 (D2NQL1)
  acetyl-CoA + phosphate = acetyl phosphate + CoA [RHEA:19521]
